Organism: Salinicoccus hispanicus. Proteins placed by automatic annotation (unreviewed entries).

Sub-pathway: L-histidine from 5-phospho-alpha-D-ribose 1-diphosphate
Step 1 of 9: ATP phosphoribosyltransferase (EC 2.4.2.17). Genes: hisG (GQ671_09480, A0A6N8U182)
  1-(5-phospho-beta-D-ribosyl)-ATP + diphosphate = 5-phospho-alpha-D-ribose 1-diphosphate + ATP [RHEA:18473]
Step 3 of 9: phosphoribosyl-AMP cyclohydrolase (EC 3.5.4.19); phosphoribosyl-ATP diphosphatase (EC 3.6.1.31). Genes: hisI (GQ671_09515, A0A6N8U0A5)
  1-(5-phospho-beta-D-ribosyl)-5'-AMP + H2O = 1-(5-phospho-beta-D-ribosyl)-5-[(5-phospho-beta-D-ribosylamino)methylideneamino]imidazole-4-carboxamide [RHEA:20049]
  1-(5-phospho-beta-D-ribosyl)-ATP + H2O = 1-(5-phospho-beta-D-ribosyl)-5'-AMP + diphosphate + H(+) [RHEA:22828]
Step 4 of 9: 1-(5-phosphoribosyl)-5-[(5-phosphoribosylamino)methylideneamino]imidazole-4-carboxamide isomerase (EC 5.3.1.16). Genes: hisA (GQ671_09505, A0A6N8TZS6)
  1-(5-phospho-beta-D-ribosyl)-5-[(5-phospho-beta-D-ribosylamino)methylideneamino]imidazole-4-carboxamide = 5-[(5-phospho-1-deoxy-D-ribulos-1-ylimino)methylamino]-1-(5-phospho-beta-D-ribosyl)imidazole-4-carboxamide [RHEA:15469]
Step 5 of 9: imidazole glycerol-phosphate synthase (EC 4.3.2.10). Genes: hisF (GQ671_09510, A0A6N8U785)
  5-[(5-phospho-1-deoxy-D-ribulos-1-ylimino)methylamino]-1-(5-phospho-beta-D-ribosyl)imidazole-4-carboxamide + L-glutamine = D-erythro-1-(imidazol-4-yl)glycerol 3-phosphate + 5-amino-1-(5-phospho-beta-D-ribosyl)imidazole-4-carboxamide + L-glutamate + H(+) [RHEA:24793]
Step 5 of 9: imidazole glycerol-phosphate synthase (EC 4.3.2.10); glutaminase (EC 3.5.1.2). Genes: hisH (GQ671_09500, A0A6N8U2E1)
  5-[(5-phospho-1-deoxy-D-ribulos-1-ylimino)methylamino]-1-(5-phospho-beta-D-ribosyl)imidazole-4-carboxamide + L-glutamine = D-erythro-1-(imidazol-4-yl)glycerol 3-phosphate + 5-amino-1-(5-phospho-beta-D-ribosyl)imidazole-4-carboxamide + L-glutamate + H(+) [RHEA:24793]
  L-glutamine + H2O = L-glutamate + NH4(+) [RHEA:15889]
Step 6 of 9: imidazoleglycerol-phosphate dehydratase (EC 4.2.1.19). Genes: hisB (GQ671_09495, A0A6N8U391)
  D-erythro-1-(imidazol-4-yl)glycerol 3-phosphate = 3-(imidazol-4-yl)-2-oxopropyl phosphate + H2O [RHEA:11040]

Pathway: L-histidine biosynthesis (amino-acid biosynthesis) in Salinicoccus hispanicus.
